Acetyl-CoA biosynthesis in Allorhodopirellula heiligendammensis

Class: Metabolic intermediate biosynthesis. Proteins placed by automatic annotation (unreviewed entries).

Sub-pathway: acetyl-CoA from acetate
Step 1 of 2: acetate kinase (EC 2.7.2.1). Genes: ackA_1 (Poly21_45640, A0A5C6BF45), ackA_2 (Poly21_52170, A0A5C6BG15)
  acetate + ATP = acetyl phosphate + ADP [RHEA:11352]
Step 2 of 2: phosphate acetyltransferase (EC 2.3.1.8). Genes: pta (Poly21_52160, A0A5C6BDF0)
  acetyl-CoA + phosphate = acetyl phosphate + CoA [RHEA:19521]
